Organism: Trypanosoma rangeli. Proteins placed by automatic annotation (unreviewed entries).

Member: tetrahydrofolate synthase (EC 6.3.2.17). Genes: TraAM80_05823 (A0A3R7RIQ8)
  (6S)-5,6,7,8-tetrahydrofolyl-(gamma-L-Glu)(n) + L-glutamate + ATP = (6S)-5,6,7,8-tetrahydrofolyl-(gamma-L-Glu)(n+1) + ADP + phosphate + H(+) [RHEA:10580]

Pathway: tetrahydrofolylpolyglutamate biosynthesis (cofactor biosynthesis) in Trypanosoma rangeli.
